UDP-N-acetyl-alpha-D-glucosamine biosynthesis in Poecilia mexicana

Class: Nucleotide-sugar biosynthesis. Proteins placed by automatic annotation (unreviewed entries).

Sub-pathway: N-acetyl-alpha-D-glucosamine 1-phosphate from alpha-D-glucosamine 6-phosphate (route I)
Step 1 of 2: glucosamine-phosphate N-acetyltransferase (EC 2.3.1.4). Genes: ENSPMEG00000011719.1 (A0A3B3YJ43)
  D-glucosamine 6-phosphate + acetyl-CoA = N-acetyl-D-glucosamine 6-phosphate + CoA + H(+) [RHEA:10292]
Step 2 of 2: phosphoacetylglucosamine mutase (EC 5.4.2.3). Genes: ENSPMEG00000002785.1 (A0A3B3Y424)
  N-acetyl-alpha-D-glucosamine 1-phosphate = N-acetyl-D-glucosamine 6-phosphate [RHEA:23804]

Sub-pathway: alpha-D-glucosamine 6-phosphate from D-fructose 6-phosphate
Step 1 of 1: glutamine--fructose-6-phosphate transaminase (isomerizing) (EC 2.6.1.16). Genes: ENSPMEG00000008392.1 (A0A3B3WVH7), ENSPMEG00000008963.1 (A0A3B3WX22)
  D-fructose 6-phosphate + L-glutamine = D-glucosamine 6-phosphate + L-glutamate [RHEA:13237]
